Chorismate biosynthesis in Kocuria rhizophila DC2201

Class: Metabolic intermediate biosynthesis. Proteins placed by automatic annotation (unreviewed entries).

Sub-pathway: chorismate from D-erythrose 4-phosphate and phosphoenolpyruvate
Step 1 of 7: 3-deoxy-7-phosphoheptulonate synthase (EC 2.5.1.54). Genes: KRH_14980 (B2GK00)
  D-erythrose 4-phosphate + phosphoenolpyruvate + H2O = 7-phospho-2-dehydro-3-deoxy-D-arabino-heptonate + phosphate [RHEA:14717]
Step 2 of 7: 3-dehydroquinate synthase (EC 4.2.3.4). Genes: aroB (KRH_13400, B2GI95)
  7-phospho-2-dehydro-3-deoxy-D-arabino-heptonate = 3-dehydroquinate + phosphate [RHEA:21968]
Step 3 of 7: 3-dehydroquinate dehydratase (EC 4.2.1.10). Genes: aroQ (KRH_04550, B2GH50)
  3-dehydroquinate = 3-dehydroshikimate + H2O [RHEA:21096]
Step 5 of 7: shikimate kinase (EC 2.7.1.71). Genes: aroK (KRH_13410, B2GI96)
  shikimate + ATP = 3-phosphoshikimate + ADP + H(+) [RHEA:13121]
